Benzoate degradation in unclassified Prevotellaceae (metagenomic species pangenome msp_0300)
Subsystem of Gut microbiome atlas model msp_0300, a genome-scale metabolic model of unclassified Prevotellaceae (metagenomic species pangenome msp_0300). It holds 5 reactions.
The model file names no subsystems; reactions are grouped by the subsystem or pathway that their identifiers have in BiGG, VMH, KEGG or MetaCyc, so a group may be only a fragment of its pathway.

- NADPH + H+ + Acetoacetyl-CoA => NADP + (S)-3-Hydroxybutyryl-CoA in the cytosol. (S)-3-Hydroxybutanoyl-CoA:NADP+ oxidoreductase (EC 1.1.1.157), no gene assigned.
- H+ + Glutaconyl-1-CoA => CO2 + Crotonyl-CoA in the cytosol. Glutaconyl-1-CoA carboxy-lyase (EC 4.1.1.70), no gene assigned.
- H+ + 4-Carboxymuconolactone <=> CO2 + 3-oxoadipate-enol-lactone in the cytosol. 4-Carboxymuconolactone carboxy-lyase (EC 4.1.1.44), no gene assigned.
- NAD + 2-Hydroxy-2-hydropyrone-4,6-dicarboxylate => NADH + H+ + 2-Pyrone-4,6-dicarboxylate in the cytosol. 2-Hydroxy-2-hydropyrone-4,6-dicarboxylate:NAD+ 6-oxidoreductase (EC 1.2.1.45), no gene assigned.
- NADP + 2-Hydroxy-2-hydropyrone-4,6-dicarboxylate <=> NADPH + H+ + 2-Pyrone-4,6-dicarboxylate in the cytosol. 2-Hydroxy-2-hydropyrone-4,6-dicarboxylate:NADP+ 6-oxidoreductase (EC 1.2.1.45), no gene assigned.